FMN biosynthesis in Verticillium dahliae VdLs.17

Class: Cofactor biosynthesis. Proteins placed by automatic annotation (unreviewed entries).

Sub-pathway: FMN from riboflavin (ATP route)
Step 1 of 1: riboflavin kinase (EC 2.7.1.26). Genes: VDAG_01582 (G2WSI6), VDAG_09725 (G2XHH1)
  riboflavin + ATP = FMN + ADP + H(+) [RHEA:14357]
